MapMan bin: Protein biosynthesis > ribosome biogenesis > large ribosomal subunit (LSU) > LSU processome > 60S ribosomal subunit cytoplasmic maturation > maturation factor (OLI2)
Species: Allium sativum
Database: MapMan bin assignment (PLAZA 5.0)
Identifier: 17.1.2.2.3.6
Parent bin: Protein biosynthesis > ribosome biogenesis > large ribosomal subunit (LSU) > LSU processome > 60S ribosomal subunit cytoplasmic maturation

Genes assigned to this bin (1):
- Asa4G01884
